Pathway: Cysteine and methionine metabolism - Podarcis muralis (common wall lizard)
KEGG pathway pmua00270
Organism: Podarcis muralis (common wall lizard) (Eukaryotes > Animals > Reptiles > Squamata)
The steps and any description are KEGG's general ones. This genome's genes are matched to them by orthology.
Class: Metabolism > Amino acid metabolism

## Methionine salvage pathway (module M00034, complete in this genome)
1) L-Methionine => S-Adenosyl-L-methionine. Orthophosphate + Diphosphate + S-Adenosyl-L-methionine <=> ATP + L-Methionine + H2O (R00177, EC 2.5.1.6). Catalysed by S-adenosylmethionine synthetase: 114587961, MAT2B (114590855), MAT1A (114597104), 114602848.
2) S-Adenosyl-L-methionine => S-Adenosylmethioninamine. S-Adenosyl-L-methionine + H+ <=> S-Adenosylmethioninamine + CO2 (R00178, EC 4.1.1.50). Catalysed by S-adenosylmethionine decarboxylase: AMD1 (114594044).
3) S-Adenosylmethioninamine => 5'-Methylthioadenosine. S-Adenosylmethioninamine + Putrescine <=> 5'-Methylthioadenosine + Spermidine (R01920, EC 2.5.1.16). Catalysed by spermidine synthase: SRM (114602442).
4) 5'-Methylthioadenosine => 5-Methylthio-D-ribose. Reaction R01401. No gene is listed for this step.
5) 5-Methylthio-D-ribose => S-Methyl-5-thio-D-ribose 1-phosphate. Reaction R04143. No gene is listed for this step.
Alternative to steps 4-5: 5'-Methylthioadenosine => S-Methyl-5-thio-D-ribose 1-phosphate. 5'-Methylthioadenosine + Orthophosphate <=> Adenine + S-Methyl-5-thio-D-ribose 1-phosphate (R01402, EC 2.4.2.28). Catalysed by 5'-methylthioadenosine phosphorylase: MTAP (114588062); purine-nucleoside/S-methyl-5'-thioadenosine phosphorylase / adenosine deaminase: LACC1 (114581968).
6) S-Methyl-5-thio-D-ribose 1-phosphate <=> S-Methyl-5-thio-D-ribulose 1-phosphate (R04420, EC 5.3.1.23). Catalysed by methylthioribose-1-phosphate isomerase: MRI1 (114597778).
7) S-Methyl-5-thio-D-ribulose 1-phosphate => 2,3-Diketo-5-methylthiopentyl-1-phosphate. S-Methyl-5-thio-D-ribulose 1-phosphate <=> 2,3-Diketo-5-methylthiopentyl-1-phosphate + H2O (R07392, EC 4.2.1.109). Catalysed by methylthioribulose-1-phosphate dehydratase: APIP (114596500).
8) 2,3-Diketo-5-methylthiopentyl-1-phosphate => 2-Hydroxy-3-keto-5-methylthiopentenyl-1-phosphate. Reaction R07393. No gene is listed for this step.
9) 2-Hydroxy-3-keto-5-methylthiopentenyl-1-phosphate => 1,2-Dihydroxy-5-(methylthio)pent-1-en-3-one. Reaction R07394. No gene is listed for this step.
Alternative to steps 8-9: 2,3-Diketo-5-methylthiopentyl-1-phosphate => 1,2-Dihydroxy-5-(methylthio)pent-1-en-3-one. 2,3-Diketo-5-methylthiopentyl-1-phosphate + H2O <=> 1,2-Dihydroxy-5-(methylthio)pent-1-en-3-one + Orthophosphate (R07395, EC 3.1.3.77). Catalysed by enolase-phosphatase E1: ENOPH1 (114604067).
10) 1,2-Dihydroxy-5-(methylthio)pent-1-en-3-one => 4-Methylthio-2-oxobutanoic acid. 1,2-Dihydroxy-5-(methylthio)pent-1-en-3-one + Oxygen <=> 4-Methylthio-2-oxobutanoic acid + Formate (R07364, EC 1.13.11.54). Catalysed by 1,2-dihydroxy-3-keto-5-methylthiopentene dioxygenase: ADI1 (114593759).
11) 4-Methylthio-2-oxobutanoic acid => L-Methionine. 4-Methylthio-2-oxobutanoic acid + L-Glutamate <=> L-Methionine + 2-Oxoglutarate (R07396, EC 2.6.1.5). Catalysed by tyrosine aminotransferase: TAT (114602047).

## Methionine degradation (module M00035, complete in this genome)
1) L-Methionine => S-Adenosyl-L-methionine. Reaction R00177 (114587961, MAT2B, MAT1A, 114602848), as in step 1 of module M00034.
2) S-Adenosyl-L-methionine => S-Adenosyl-L-homocysteine. S-Adenosyl-L-methionine + DNA cytosine <=> S-Adenosyl-L-homocysteine + 5-Methylcytosine in DNA (R04858, EC 2.1.1.37). Catalysed by DNA (cytosine-5)-methyltransferase 1: DNMT1 (114587791); DNA (cytosine-5)-methyltransferase 3: DNMT3A (114594993), DNMT3B (114599848).
3) S-Adenosyl-L-homocysteine => L-Homocysteine. S-Adenosyl-L-homocysteine + H2O <=> Adenosine + L-Homocysteine (R00192, EC 3.13.2.1). Catalysed by adenosylhomocysteinase: AHCYL1 (114599166), AHCY (114599511), AHCYL2 (114605797).
4) L-Serine + L-Homocysteine => L-Cystathionine. L-Serine + L-Homocysteine <=> L-Cystathionine + H2O (R01290, EC 4.2.1.22). Catalysed by cystathionine beta-synthase: 114596125, CBS (114596126).

## Further reactions
L-Cystathionine => L-Homocysteine. L-Cystathionine + H2O <=> L-Homocysteine + Ammonia + Pyruvate (R01286, EC 4.4.1.13). Catalysed by kynurenine---oxoglutarate transaminase / cysteine-S-conjugate beta-lyase / glutamine---phenylpyruvate transaminase: KYAT1 (114589595), KYAT3 (114598781).
L-Homocysteine => L-Methionine. 5-Methyltetrahydrofolate + L-Homocysteine <=> Tetrahydrofolate + L-Methionine (R00946, EC 2.1.1.13). Catalysed by 5-methyltetrahydrofolate--homocysteine methyltransferase: MTR (114594426).
L-Cystathionine <=> L-Cysteine. L-Cystathionine + H2O <=> L-Cysteine + Ammonia + 2-Oxobutanoate (R01001, EC 4.4.1.1). Catalysed by cystathionine gamma-lyase: CTH (114598858).
4-Methylthio-2-oxobutanoic acid => L-Methionine. L-Methionine + H2O + Oxygen <=> 4-Methylthio-2-oxobutanoic acid + Ammonia + Hydrogen peroxide (R00648, EC 1.4.3.2). Catalysed by L-amino-acid oxidase: 114588443, 114588610, 114588621, 114590937.
S-Adenosyl-L-methionine => S-Adenosyl-L-homocysteine. S-Adenosyl-L-methionine + Glycine <=> S-Adenosyl-L-homocysteine + Sarcosine (R00367, EC 2.1.1.20). Catalysed by glycine N-methyltransferase: GNMT (114594784).
S-Adenosylmethioninamine => 5'-Methylthioadenosine. S-Adenosylmethioninamine + Spermidine <=> 5'-Methylthioadenosine + Spermine (R02869, EC 2.5.1.22). Catalysed by spermine synthase: SMS (114596224).
1,2-Dihydroxy-5-(methylthio)pent-1-en-3-one => 3-(Methylthio)propanoate. 1,2-Dihydroxy-5-(methylthio)pent-1-en-3-one + Oxygen <=> 3-(Methylthio)propanoate + Formate + CO (R07363, EC 1.13.11.53). Catalysed by 1,2-dihydroxy-3-keto-5-methylthiopentene dioxygenase: ADI1.
L-Homocysteine => L-Methionine. Betaine + L-Homocysteine <=> N,N-Dimethylglycine + L-Methionine (R02821, EC 2.1.1.5). Catalysed by betaine-homocysteine S-methyltransferase: 114606168.
2-Oxobutanoate <=> (S)-2-Aminobutanoate. (S)-2-Aminobutanoate + 2-Oxoglutarate <=> 2-Oxobutanoate + L-Glutamate (R10991, EC 2.6.1.42). Catalysed by branched-chain amino acid aminotransferase: BCAT2 (114581496), BCAT1 (114604996).
(S)-2-Aminobutanoate => gamma-L-Glutamyl-L-2-aminobutyrate. ATP + L-Glutamate + (S)-2-Aminobutanoate <=> ADP + Orthophosphate + gamma-L-Glutamyl-L-2-aminobutyrate (R10993, EC 6.3.2.2). Catalysed by glutamate---cysteine ligase catalytic subunit: GCLC (114593824); glutamate---cysteine ligase regulatory subunit: GCLM (114598724).
gamma-L-Glutamyl-L-2-aminobutyrate => Ophthalmate. ATP + gamma-L-Glutamyl-L-2-aminobutyrate + Glycine <=> ADP + Orthophosphate + Ophthalmate (R10994, EC 6.3.2.3). Catalysed by glutathione synthase: GSS (114599488).
2-Oxobutanoate <=> (S)-2-Aminobutanoate. L-Alanine + 2-Oxobutanoate <=> Pyruvate + (S)-2-Aminobutanoate (R10992, EC 2.6.1.44). Catalysed by alanine-glyoxylate transaminase / (R)-3-amino-2-methylpropionate-pyruvate transaminase: AGXT2 (114606480).
L-Cysteine <=> Pyruvate. L-Cysteine + H2O <=> Hydrogen sulfide + Pyruvate + Ammonia (R00782, EC 4.4.1.1, 4.4.1.13). Catalysed by kynurenine---oxoglutarate transaminase / cysteine-S-conjugate beta-lyase / glutamine---phenylpyruvate transaminase: KYAT1, KYAT3; cystathionine gamma-lyase: CTH.
L-Cysteine => 3-Sulfino-L-alanine. L-Cysteine + Oxygen <=> 3-Sulfino-L-alanine (R00893, EC 1.13.11.20). Catalysed by cysteine dioxygenase: CDO1 (114606118).
3-Sulfino-L-alanine => 3-Sulfinylpyruvate. 3-Sulfino-L-alanine + 2-Oxoglutarate <=> 3-Sulfinylpyruvate + L-Glutamate (R02619, EC 2.6.1.1). Catalysed by aspartate aminotransferase, cytoplasmic: 114585883, GOT1L1 (114585884), GOT1 (114597608); aspartate aminotransferase, mitochondrial: GOT2 (114601856).
L-Cysteine <=> Mercaptopyruvate. L-Cysteine + 2-Oxoglutarate <=> Mercaptopyruvate + L-Glutamate (R00895, EC 2.6.1.3). Catalysed by cysteine transaminase: CISD1 (114597266).
Mercaptopyruvate => 3-Mercaptolactate. 3-Mercaptolactate + NAD+ <=> Mercaptopyruvate + NADH + H+ (R03104, EC 1.1.1.27). Catalysed by L-lactate dehydrogenase: 114598828, LDHB (114605246).
Mercaptopyruvate => Pyruvate. Mercaptopyruvate + Thioredoxin <=> Hydrogen sulfide + Pyruvate + Thioredoxin disulfide (R03105, EC 2.8.1.2). Catalysed by thiosulfate/3-mercaptopyruvate sulfurtransferase: MPST (114605287), TST (114605288).
L-Cysteine <=> Mercaptopyruvate. L-Cysteine + 2-Oxoglutarate <=> Mercaptopyruvate + Glutamate (R00896, EC 2.6.1.1). Catalysed by aspartate aminotransferase, cytoplasmic: 114585883, GOT1L1, GOT1; aspartate aminotransferase, mitochondrial: GOT2.
L-Cysteate <=> 3-Sulfopyruvate. L-Cysteate + 2-Oxoglutarate <=> 3-Sulfopyruvate + L-Glutamate (R02433, EC 2.6.1.1). Catalysed by aspartate aminotransferase, cytoplasmic: 114585883, GOT1L1, GOT1; aspartate aminotransferase, mitochondrial: GOT2.
L-Cystine => Thiocysteine. L-Cystine + H2O <=> Pyruvate + Ammonia + Thiocysteine (R02408, EC 4.4.1.1, 4.4.1.13). Catalysed by kynurenine---oxoglutarate transaminase / cysteine-S-conjugate beta-lyase / glutamine---phenylpyruvate transaminase: KYAT1, KYAT3; cystathionine gamma-lyase: CTH.
L-Serine => Dehydroalanine. L-Serine <=> Dehydroalanine + H2O (R00590, EC 4.3.1.17). Catalysed by L-serine/L-threonine ammonia-lyase: 114587153, 114587154.
O-Phospho-L-serine <=> 3-Phosphonooxypyruvate. O-Phospho-L-serine + 2-Oxoglutarate <=> 3-Phosphonooxypyruvate + L-Glutamate (R04173, EC 2.6.1.52). Catalysed by phosphoserine aminotransferase: PSAT1 (114606402).
3-Phosphonooxypyruvate <=> 3-Phospho-D-glycerate. 3-Phospho-D-glycerate + NAD+ <=> 3-Phosphonooxypyruvate + NADH + H+ (R01513, EC 1.1.1.95). Catalysed by D-3-phosphoglycerate dehydrogenase / 2-oxoglutarate reductase: PHGDH (114598480).
(2R)-3-Sulfolactate <=> 3-Sulfopyruvate. (2R)-3-Sulfolactate + NAD+ <=> 3-Sulfopyruvate + NADH + H+ (R07136, EC 1.1.1.37). Catalysed by malate dehydrogenase: MDH1 (114593506); malate dehydrogenase: MDH2 (114585377).

## Modules complete in this genome
Methionine degradation (M00035)
Methionine salvage pathway (M00034)
Cysteine biosynthesis, homocysteine + serine => cysteine (M00338)
